MapMan bin: Multi-process regulation > Rop-GTPase regulatory system > RopGEF guanine nucleotide exchange factor activities
Species: Brassica oleracea
Database: MapMan bin assignment (PLAZA 5.0)
Identifier: 27.4.3
Parent bin: Multi-process regulation > Rop-GTPase regulatory system
Child terms with annotated genes: Multi-process regulation > Rop-GTPase regulatory system > RopGEF guanine nucleotide exchange factor activities > exchange factor (PRONE) (20); Multi-process regulation > Rop-GTPase regulatory system > RopGEF guanine nucleotide exchange factor activities > exchange factor (DHR2) (1); Multi-process regulation > Rop-GTPase regulatory system > RopGEF guanine nucleotide exchange factor activities > exchange factor (SWAP70) (2)

Multi-process regulation > Rop-GTPase regulatory system > RopGEF guanine nucleotide exchange factor activities > exchange factor (PRONE) (20):
- BolC5t31809H
- BolC8t50723H
- BolC3t13581H
- BolC3t17706H
- BolC9t58526H
- BolC2t06966H
- BolC3t16191H
- BolC9t60179H
- BolC4t22895H
- BolC7t41768H
- BolC7t41617H
- BolC5t33785H
- BolC6t36545H
- BolC1t04784H
- BolC9t59845H
- BolC9t54444H
- BolC6t38046H
- BolC6t35836H
- BolC4t22302H
- BolC9t52975H

Multi-process regulation > Rop-GTPase regulatory system > RopGEF guanine nucleotide exchange factor activities > exchange factor (DHR2) (1):
- BolC1t02600H

Multi-process regulation > Rop-GTPase regulatory system > RopGEF guanine nucleotide exchange factor activities > exchange factor (SWAP70) (2):
- BolC3t14413H
- BolC4t27504H
